# Phenylalanine, tyrosine and tryptophan biosynthesis - Desulfofustis limnaeus
KEGG pathway dlm00400
Organism: Desulfofustis limnaeus (Prokaryotes > Bacteria > Thermodesulfobacteriota > Desulfofustis)
Derived from the reference map by orthology, which does not show that the pathway is active here.
Class: Metabolism > Amino acid metabolism

Shikimate pathway, phosphoenolpyruvate + erythrose-4P => chorismate (module M00022, complete in this genome):
1. Phosphoenolpyruvate + D-Erythrose 4-phosphate => 2-Dehydro-3-deoxy-D-arabino-heptonate 7-phosphate. Phosphoenolpyruvate + D-Erythrose 4-phosphate + H2O <=> 2-Dehydro-3-deoxy-D-arabino-heptonate 7-phosphate + Orthophosphate (R01826, EC 2.5.1.54). Catalysed by 3-deoxy-7-phosphoheptulonate synthase: DPPLL_34740.
2. 2-Dehydro-3-deoxy-D-arabino-heptonate 7-phosphate => 3-Dehydroquinate. 2-Dehydro-3-deoxy-D-arabino-heptonate 7-phosphate <=> 3-Dehydroquinate + Orthophosphate (R03083, EC 4.2.3.4). Catalysed by 3-dehydroquinate synthase: aroB (DPPLL_12780).
3. 3-Dehydroquinate <=> 3-Dehydroshikimate. 3-Dehydroquinate <=> 3-Dehydroshikimate + H2O (R03084, EC 4.2.1.10). Catalysed by 3-dehydroquinate dehydratase II: aroQ (DPPLL_08210).
4. 3-Dehydroshikimate <=> Shikimate. Shikimate + NADP+ <=> 3-Dehydroshikimate + NADPH + H+ (R02413, EC 1.1.1.25). Catalysed by shikimate dehydrogenase: aroE (DPPLL_23890).
5. Shikimate => Shikimate 3-phosphate. ATP + Shikimate <=> ADP + Shikimate 3-phosphate (R02412, EC 2.7.1.71). Catalysed by shikimate kinase: aroK_1 (DPPLL_01420), aroK_2 (DPPLL_14080).
6. Shikimate 3-phosphate <=> 5-O-(1-Carboxyvinyl)-3-phosphoshikimate. Phosphoenolpyruvate + Shikimate 3-phosphate <=> Orthophosphate + 5-O-(1-Carboxyvinyl)-3-phosphoshikimate (R03460, EC 2.5.1.19). Catalysed by 3-phosphoshikimate 1-carboxyvinyltransferase: aroA2 (DPPLL_23880).
7. 5-O-(1-Carboxyvinyl)-3-phosphoshikimate => Chorismate. 5-O-(1-Carboxyvinyl)-3-phosphoshikimate <=> Chorismate + Orthophosphate (R01714, EC 4.2.3.5). Catalysed by chorismate synthase: aroC (DPPLL_28890).

Tryptophan biosynthesis, chorismate => tryptophan (module M00023, complete in this genome):
1. Chorismate => Anthranilate. Chorismate + Ammonia <=> Anthranilate + Pyruvate + H2O (R00985, EC 4.1.3.27). Catalysed by anthranilate synthase component I: trpE (DPPLL_17810); anthranilate synthase component II: DPPLL_17800. Alternatively: Chorismate + L-Glutamine <=> Anthranilate + Pyruvate + L-Glutamate (R00986, EC 4.1.3.27). Catalysed by anthranilate synthase component I: trpE; anthranilate synthase component II: DPPLL_17800.
2. Anthranilate <=> N-(5-Phospho-D-ribosyl)anthranilate. N-(5-Phospho-D-ribosyl)anthranilate + Diphosphate <=> Anthranilate + 5-Phospho-alpha-D-ribose 1-diphosphate (R01073, EC 2.4.2.18). Catalysed by anthranilate phosphoribosyltransferase: trpD (DPPLL_17790).
3. N-(5-Phospho-D-ribosyl)anthranilate <=> 1-(2-Carboxyphenylamino)-1-deoxy-D-ribulose 5-phosphate (R03509, EC 5.3.1.24). Catalysed by phosphoribosylanthranilate isomerase: trpF (DPPLL_17770).
4. 1-(2-Carboxyphenylamino)-1-deoxy-D-ribulose 5-phosphate <=> Indoleglycerol phosphate. 1-(2-Carboxyphenylamino)-1-deoxy-D-ribulose 5-phosphate <=> Indoleglycerol phosphate + CO2 + H2O (R03508, EC 4.1.1.48). Catalysed by indole-3-glycerol phosphate synthase: trpC (DPPLL_17780).
5. Indoleglycerol phosphate <=> L-Tryptophan. L-Serine + Indoleglycerol phosphate <=> L-Tryptophan + D-Glyceraldehyde 3-phosphate + H2O (R02722, EC 4.2.1.20). Catalysed by tryptophan synthase alpha chain: trpA (DPPLL_20850); tryptophan synthase beta chain: trpB1 (DPPLL_20840); tryptophan synthase beta chain: trpB (DPPLL_10520).

Further reactions:
* Chorismate <=> Prephenate (R01715, EC 5.4.99.5). Catalysed by chorismate mutase / prephenate dehydratase: DPPLL_15430.
* Prephenate => Phenylpyruvate. Prephenate <=> Phenylpyruvate + H2O + CO2 (R01373, EC 4.2.1.51). Catalysed by chorismate mutase / prephenate dehydratase: DPPLL_15430.
* Phenylpyruvate <=> L-Phenylalanine. L-Phenylalanine + 2-Oxoglutarate <=> Phenylpyruvate + L-Glutamate (R00694, EC 2.6.1.1, 2.6.1.9). Catalysed by aspartate aminotransferase: aspC (DPPLL_09370); histidinol-phosphate aminotransferase: hisC_1 (DPPLL_09270), hisC2 (DPPLL_25720), hisC_2 (DPPLL_34420); aspartate aminotransferase: DPPLL_12030.
* 3-(4-Hydroxyphenyl)pyruvate <=> L-Tyrosine. L-Tyrosine + 2-Oxoglutarate <=> 3-(4-Hydroxyphenyl)pyruvate + L-Glutamate (R00734, EC 2.6.1.1, 2.6.1.9). Catalysed by aspartate aminotransferase: aspC; histidinol-phosphate aminotransferase: hisC_1, hisC2, hisC_2; aspartate aminotransferase: DPPLL_12030.
* L-Arogenate => L-Phenylalanine. L-Arogenate <=> L-Phenylalanine + H2O + CO2 (R00691, EC 4.2.1.51). Catalysed by chorismate mutase / prephenate dehydratase: DPPLL_15430.
* Indoleglycerol phosphate <=> Indole. Indoleglycerol phosphate <=> Indole + D-Glyceraldehyde 3-phosphate (R02340, EC 4.2.1.20). Catalysed by tryptophan synthase alpha chain: trpA; tryptophan synthase beta chain: trpB1; tryptophan synthase beta chain: trpB.
* Indole => L-Tryptophan. L-Serine + Indole <=> L-Tryptophan + H2O (R00674, EC 4.2.1.20). Catalysed by tryptophan synthase alpha chain: trpA; tryptophan synthase beta chain: trpB1; tryptophan synthase beta chain: trpB.

Modules complete in this genome:
* Shikimate pathway, phosphoenolpyruvate + erythrose-4P => chorismate (M00022)
* Tryptophan biosynthesis, chorismate => tryptophan (M00023)
